Organism: Haloferax volcanii DS2, genome GCF_000025685.1 (Euryarchaeota); 1 of 2 orthologous groups of one pathway present.

- AsnB, Asparagine synthetase B (glutamine-hydrolyzing) (COG0367; EC 6.3.5.4): HVO_RS02750 (WP_004043124.1, 613 aa), HVO_RS09735 (WP_004043891.1, 363 aa)
  L-aspartate + L-glutamine + ATP + H2O = L-asparagine + L-glutamate + AMP + diphosphate + H(+)
Not found in this genome: AsnA (COG2502)

Pathway or system: Asparagine biosynthesis.
